Organism: Spirodela polyrhiza
Source: MapMan bin assignment (MapMan store resource 545)

Component MTA (1):
spipo16g0009100

Component MTB (1):
spipo1g0020300

Regulatory component FIP37 (1):
spipo23g0023200

Regulatory component VIR (1):
spipo13g0049300

MapMan bin: RNA processing > RNA modification > mRNA methylation > adenosine N6-methylation > adenosine N6-methyltransferase complex
Identifier: 16.2.5.1.1
Parent bin: RNA processing > RNA modification > mRNA methylation > adenosine N6-methylation
Child terms with annotated genes: RNA processing > RNA modification > mRNA methylation > adenosine N6-methylation > adenosine N6-methyltransferase complex > component MTA (1); RNA processing > RNA modification > mRNA methylation > adenosine N6-methylation > adenosine N6-methyltransferase complex > component MTB (1); RNA processing > RNA modification > mRNA methylation > adenosine N6-methylation > adenosine N6-methyltransferase complex > regulatory component FIP37 (1); RNA processing > RNA modification > mRNA methylation > adenosine N6-methylation > adenosine N6-methyltransferase complex > regulatory component VIR (1)
